Fatty acid biosynthesis in Smittium simulii

Class: Lipid metabolism. Proteins placed by automatic annotation (unreviewed entries).

Member: very-long-chain (3R)-3-hydroxyacyl-CoA dehydratase (EC 4.2.1.134). Genes: BB561_001319 (A0A2T9YV53), BB561_001316 (A0A2T9YV54)
  a very-long-chain (3R)-3-hydroxyacyl-CoA = a very-long-chain (2E)-enoyl-CoA + H2O [RHEA:45812]
